Gluconeogenesis in Polaribacter gangjinensis

Class: Carbohydrate biosynthesis. Proteins placed by automatic annotation (unreviewed entries).

Member: glucose-6-phosphate isomerase (EC 5.3.1.9). Genes: pgi (BTO13_09070, A0A2S7WDM1)
  alpha-D-glucose 6-phosphate = beta-D-fructose 6-phosphate [RHEA:11816]
Member: triose-phosphate isomerase (EC 5.3.1.1). Genes: tpiA (BTO13_12630, A0A2S7WEJ8)
  D-glyceraldehyde 3-phosphate = dihydroxyacetone phosphate [RHEA:18585]
Member: phosphoenolpyruvate carboxykinase (ATP) (EC 4.1.1.49). Genes: pckA (BTO13_04620, A0A2S7WAC3), pckA (BTO13_07350, A0A2S7WBX1)
  oxaloacetate + ATP = phosphoenolpyruvate + ADP + CO2 [RHEA:18617]
